One subsystem of ecModel_batch_curated (Yeast-Species-GEMs, ec_Zygosaccharomyces_rouxii_GEM), a genome-scale metabolic model of Zygosaccharomyces rouxii: 50 reactions and 20 genes.

1. gamma-glutamylcysteine synthetase, EC 6.3.2.2
   ATP + L-cysteine + L-glutamate -> ADP + H+ + L-gamma-glutamyl-L-cysteine + phosphate  (cytoplasm)
   Genes: C5DX36_ZYGRC

2. glutathione synthetase (No1)
   ATP + L-gamma-glutamyl-L-cysteine + L-glycine + 2.1368e-05 prot_C5DVB6 -> ADP + glutathione + H+ + phosphate  (cytoplasm)
   Genes: C5DVB6_ZYGRC

3. g-glutamyltransferase, EC 2.3.2.2, 3.4.19.13
   glutathione + L-alanine -> L-cysteinylglycine + L-gamma-glutamyl-L-alanine  (cytoplasm)
   Genes: C5DWH7_ZYGRC

4. glutathione peridoxase, EC 1.11.1.15, 1.11.1.9
   2 glutathione + hydrogen peroxide -> glutathione disulfide + 2 H2O  (cytoplasm)
   Genes: C5DYS6_ZYGRC or C5DZ28_ZYGRC

5. glutathione peridoxase (reversible), EC 1.11.1.15, 1.11.1.9
   glutathione disulfide + 2 H2O -> 2 glutathione + hydrogen peroxide  (cytoplasm)
   Genes: C5DYS6_ZYGRC or C5DZ28_ZYGRC

6. glutathione oxidoreductase (arm)
   glutathione disulfide + H+ + NADPH -> pmet_r_0481  (cytoplasm)
   Genes: (C5DZ28_ZYGRC and C5DYP1_ZYGRC) or (C5DRW6_ZYGRC and C5DYP1_ZYGRC)

7. glutathione oxidoreductase (No1)
   pmet_r_0481 + 3.0864e-07 prot_C5DYP1 + 3.0864e-07 prot_C5DZ28 -> 2 glutathione + NADP(+)  (cytoplasm)
   Genes: C5DZ28_ZYGRC and C5DYP1_ZYGRC

8. glucose 6-phosphate dehydrogenase (No1)
   D-glucose 6-phosphate + NADP(+) + 4.8648e-07 prot_C5DYT8 -> 6-O-phosphono-D-glucono-1,5-lactone + H+ + NADPH  (cytoplasm)
   Genes: C5DYT8_ZYGRC

9. isocitrate dehydrogenase (NADP) (arm)
   isocitrate + NADP(+) -> pmet_r_0659  (cytoplasm)
   Genes: ZYRO0E05016g or C5DRZ2_ZYGRC

10. isocitrate dehydrogenase (NADP) (No1)
   pmet_r_0659 + 4.7646e-06 prot_C5E4D4 -> 2-oxoglutarate + CO2 + NADPH  (cytoplasm)
   Genes: ZYRO0E05016g

11. isocitrate dehydrogenase (NADP) (No2)
   pmet_r_0659 + 4.7646e-06 prot_C5DRZ2 -> 2-oxoglutarate + CO2 + NADPH  (cytoplasm)
   Genes: C5DRZ2_ZYGRC

12. phosphogluconate dehydrogenase (No1)
   6-phospho-D-gluconate + NADP(+) + 3.8052e-06 prot_C5DVM4 -> CO2 + D-ribulose 5-phosphate + NADPH  (cytoplasm)
   Genes: ZYRO0D07876g

13. glutathione oxidoreductase (No2)
   pmet_r_0481 + 3.0864e-07 prot_C5DYP1 + 3.0864e-07 prot_C5DRW6 -> 2 glutathione + NADP(+)  (cytoplasm)
   Genes: C5DRW6_ZYGRC and C5DYP1_ZYGRC

14. ornithine decarboxylase, EC 4.1.1.17
   H+ + ornithine -> CO2 + putrescine  (cytoplasm)
   Genes: C5DS19_ZYGRC

15. spermidine synthase, EC 2.5.1.16
   putrescine + S-adenosylmethioninamine -> 5'-S-methyl-5'-thioadenosine + H+ + spermidine  (cytoplasm)
   Genes: C5DUF9_ZYGRC

16. spermine synthase, EC 2.5.1.22
   S-adenosylmethioninamine + spermidine -> 5'-S-methyl-5'-thioadenosine + H+ + spermine  (cytoplasm)
   Genes: C5DYM0_ZYGRC

17. glutathione oxidoreductase (No1)
   glutathione disulfide [mitochondrion] + H+ [mitochondrion] + NADPH [mitochondrion] + 3.0864e-07 prot_C5DYP1 [cytoplasm] + 3.0864e-07 prot_C5DXZ2 [cytoplasm] -> 2 glutathione [mitochondrion] + NADP(+) [mitochondrion]
   Genes: C5DXZ2_ZYGRC and C5DYP1_ZYGRC

18. isocitrate dehydrogenase (arm)
   isocitrate + NADP(+) -> pmet_r_2131  (mitochondrion)
   Genes: ZYRO0E05016g or C5DRZ2_ZYGRC

19. isocitrate dehydrogenase (No1)
   4.7646e-06 prot_C5E4D4 [cytoplasm] + pmet_r_2131 [mitochondrion] -> 2-oxoglutarate [mitochondrion] + CO2 [mitochondrion] + NADPH [mitochondrion]
   Genes: ZYRO0E05016g

20. isocitrate dehydrogenase (No2)
   4.7646e-06 prot_C5DRZ2 [cytoplasm] + pmet_r_2131 [mitochondrion] -> 2-oxoglutarate [mitochondrion] + CO2 [mitochondrion] + NADPH [mitochondrion]
   Genes: C5DRZ2_ZYGRC

21. isocitrate dehydrogenase (NADP+), peroxisomal (arm)
   isocitrate + NADP(+) -> pmet_r_0661  (peroxisome)
   Genes: ZYRO0E05016g or C5DRZ2_ZYGRC

22. isocitrate dehydrogenase (NADP+), peroxisomal (No1)
   4.7646e-06 prot_C5E4D4 [cytoplasm] + pmet_r_0661 [peroxisome] -> 2-oxoglutarate [peroxisome] + CO2 [peroxisome] + NADPH [peroxisome]
   Genes: ZYRO0E05016g

23. isocitrate dehydrogenase (NADP+), peroxisomal (No2)
   4.7646e-06 prot_C5DRZ2 [cytoplasm] + pmet_r_0661 [peroxisome] -> 2-oxoglutarate [peroxisome] + CO2 [peroxisome] + NADPH [peroxisome]
   Genes: C5DRZ2_ZYGRC

24. ribonucleotide reductase (arm)
   ADP + TRX1 -> pmet_r_0974  (cytoplasm)
   Genes: ZYRO0C08514g or ZYRO0F10956g or C5E0P0_ZYGRC

25. ribonucleotide reductase (No1)
   pmet_r_0974 + 0.00095785 prot_C5DTH2 -> dADP + H2O + TRX1 disulphide  (cytoplasm)
   Genes: ZYRO0C08514g

26. ribonucleotide reductase (No2)
   pmet_r_0974 + 0.00095785 prot_C5DY80 -> dADP + H2O + TRX1 disulphide  (cytoplasm)
   Genes: ZYRO0F10956g

27. ribonucleotide reductase (No3)
   pmet_r_0974 + 0.00095785 prot_C5E0P0 -> dADP + H2O + TRX1 disulphide  (cytoplasm)
   Genes: C5E0P0_ZYGRC

28. ribonucleotide reductase (arm)
   ADP + TRX1 -> pmet_r_0975  (nucleus)
   Genes: ZYRO0C08514g or ZYRO0F10956g or C5E0P0_ZYGRC

29. ribonucleotide reductase (No1)
   0.00095785 prot_C5DTH2 [cytoplasm] + pmet_r_0975 [nucleus] -> dADP [nucleus] + H2O [nucleus] + TRX1 disulphide [nucleus]
   Genes: ZYRO0C08514g

30. ribonucleotide reductase (No2)
   0.00095785 prot_C5DY80 [cytoplasm] + pmet_r_0975 [nucleus] -> dADP [nucleus] + H2O [nucleus] + TRX1 disulphide [nucleus]
   Genes: ZYRO0F10956g

31. ribonucleotide reductase (No3)
   0.00095785 prot_C5E0P0 [cytoplasm] + pmet_r_0975 [nucleus] -> dADP [nucleus] + H2O [nucleus] + TRX1 disulphide [nucleus]
   Genes: C5E0P0_ZYGRC

32. ribonucleotide reductase (arm)
   CDP + TRX1 -> pmet_r_0976  (cytoplasm)
   Genes: ZYRO0C08514g or ZYRO0F10956g or C5E0P0_ZYGRC

33. ribonucleotide reductase (No1)
   0.00095785 prot_C5DTH2 + pmet_r_0976 -> dCDP + H2O + TRX1 disulphide  (cytoplasm)
   Genes: ZYRO0C08514g

34. ribonucleotide reductase (No2)
   0.00095785 prot_C5DY80 + pmet_r_0976 -> dCDP + H2O + TRX1 disulphide  (cytoplasm)
   Genes: ZYRO0F10956g

35. ribonucleotide reductase (No3)
   0.00095785 prot_C5E0P0 + pmet_r_0976 -> dCDP + H2O + TRX1 disulphide  (cytoplasm)
   Genes: C5E0P0_ZYGRC

36. ribonucleotide reductase (arm)
   CDP + TRX1 -> pmet_r_0977  (nucleus)
   Genes: ZYRO0C08514g or ZYRO0F10956g or C5E0P0_ZYGRC

37. ribonucleotide reductase (No1)
   0.00095785 prot_C5DTH2 [cytoplasm] + pmet_r_0977 [nucleus] -> dCDP [nucleus] + H2O [nucleus] + TRX1 disulphide [nucleus]
   Genes: ZYRO0C08514g

38. ribonucleotide reductase (No2)
   0.00095785 prot_C5DY80 [cytoplasm] + pmet_r_0977 [nucleus] -> dCDP [nucleus] + H2O [nucleus] + TRX1 disulphide [nucleus]
   Genes: ZYRO0F10956g

39. ribonucleotide reductase (No3)
   0.00095785 prot_C5E0P0 [cytoplasm] + pmet_r_0977 [nucleus] -> dCDP [nucleus] + H2O [nucleus] + TRX1 disulphide [nucleus]
   Genes: C5E0P0_ZYGRC

40. ribonucleotide reductase (arm)
   GDP + TRX1 -> pmet_r_0978  (cytoplasm)
   Genes: ZYRO0C08514g or ZYRO0F10956g or C5E0P0_ZYGRC

41. ribonucleotide reductase (No1)
   0.00095785 prot_C5DTH2 + pmet_r_0978 -> dGDP + H2O + TRX1 disulphide  (cytoplasm)
   Genes: ZYRO0C08514g

42. ribonucleotide reductase (No2)
   0.00095785 prot_C5DY80 + pmet_r_0978 -> dGDP + H2O + TRX1 disulphide  (cytoplasm)
   Genes: ZYRO0F10956g

43. ribonucleotide reductase (No3)
   0.00095785 prot_C5E0P0 + pmet_r_0978 -> dGDP + H2O + TRX1 disulphide  (cytoplasm)
   Genes: C5E0P0_ZYGRC

44. ribonucleotide reductase (arm)
   GDP + TRX1 -> pmet_r_0979  (nucleus)
   Genes: ZYRO0C08514g or ZYRO0F10956g or C5E0P0_ZYGRC

45. ribonucleotide reductase (No1)
   0.00095785 prot_C5DTH2 [cytoplasm] + pmet_r_0979 [nucleus] -> dGDP [nucleus] + H2O [nucleus] + TRX1 disulphide [nucleus]
   Genes: ZYRO0C08514g

46. ribonucleotide reductase (No2)
   0.00095785 prot_C5DY80 [cytoplasm] + pmet_r_0979 [nucleus] -> dGDP [nucleus] + H2O [nucleus] + TRX1 disulphide [nucleus]
   Genes: ZYRO0F10956g

47. ribonucleotide reductase (No3)
   0.00095785 prot_C5E0P0 [cytoplasm] + pmet_r_0979 [nucleus] -> dGDP [nucleus] + H2O [nucleus] + TRX1 disulphide [nucleus]
   Genes: C5E0P0_ZYGRC

48. thioredoxin reductase (NADPH) (arm)
   H+ + NADPH + TRX1 disulphide -> pmet_r_1039  (mitochondrion)
   Genes: (C5DWS5_ZYGRC and C5DPV0_ZYGRC) or (C5DWS5_ZYGRC and C5DYP1_ZYGRC)

49. thioredoxin reductase (NADPH) (No1)
   8.3417e-06 prot_C5DPV0 [cytoplasm] + pmet_r_1039 [mitochondrion] + 8.3417e-06 prot_C5DWS5 [cytoplasm] -> NADP(+) [mitochondrion] + TRX1 [mitochondrion]
   Genes: C5DWS5_ZYGRC and C5DPV0_ZYGRC

50. thioredoxin reductase (NADPH) (No2)
   3.0864e-07 prot_C5DYP1 [cytoplasm] + pmet_r_1039 [mitochondrion] + 3.0864e-07 prot_C5DWS5 [cytoplasm] -> NADP(+) [mitochondrion] + TRX1 [mitochondrion]
   Genes: C5DWS5_ZYGRC and C5DYP1_ZYGRC

Genes: C5DWH7_ZYGRC, C5DX36_ZYGRC, C5DYS6_ZYGRC, C5DZ28_ZYGRC, C5DS19_ZYGRC, C5DUF9_ZYGRC, C5DYM0_ZYGRC, C5DYT8_ZYGRC, C5DYP1_ZYGRC, C5DRW6_ZYGRC, C5DXZ2_ZYGRC, C5DVB6_ZYGRC, ZYRO0E05016g, C5DRZ2_ZYGRC, ZYRO0D07876g, ZYRO0C08514g, ZYRO0F10956g, C5E0P0_ZYGRC, C5DWS5_ZYGRC, C5DPV0_ZYGRC

Subsystem: Glutathione metabolism